Organism: Eutrema salsugineum
Source: EsalsugineumCyc enzyme list, placed on PMN pathways by enzyme name (computationally predicted pathway/genome database)

Reaction steps:
1. L-phenylalanine => trans-cinnamate + ammonium (EC 4.3.1.25, 4.3.1.24)
   enzyme: phenylalanine ammonia-lyase, encoded by THHALV10020168M.G, THHALV10006288M.G, THHALV10016314M.G, THHALV10010153M.G
2. trans-cinnamate + coenzyme A + ATP => (E)-cinnamoyl-CoA + AMP + diphosphate (EC 6.2.1)
   no enzyme is linked to this step in the database

Genes (4): THHALV10020168M.G, THHALV10006288M.G, THHALV10016314M.G, THHALV10010153M.G

Pathway name: cinnamoyl-CoA biosynthesis

Identifier: PWY-6457
Synonyms: (E)-cinnamoyl-CoA biosynthesis; trans-cinnamoyl-coenzyme A biosynthesis; cinnamoyl-CoA biosynthesis
Pathway class: Aromatic Compound Biosynthesis; Cinnamate Biosynthesis
Linked pathways: salicylate -> volatile benzenoid biosynthesis I (ester formation); benzoyl-CoA -> volatile benzenoid biosynthesis I (ester formation)
Evidence in the reference record: experimental
References: PMID 12502351, 12082112, 12511484, 19896942

Summary (from the reference record of this pathway):
General Background (E)-cinnamoyl-CoA and the closely related compound, 4-coumaroyl-CoA are important precursors to a number of compound classes, including phenylpropanoids, flavonoids, and volatile benzenoids in plants and polyketides in plants and bacteria [PMID 12502351, 19258320]. Members of these classes can play many roles, for instance as defense, signaling, pigment, and aroma compounds. About This Pathway Both (E)-cinnamoyl-CoA and 4-coumaroyl-CoA are derived from trans-cinnamate produced from L-phenylalanine by the activity of a phenylalanine ammonia lysase (PAL). Their only structural difference is the presence of a hydroxyl group in the 4-position on the benzene ring. If the hydroxyl group is added directly to trans-cinnamate, then 4-coumaroyl-CoA can be made without a (E)-cinnamoyl-CoA intermediate (see phenylpropanoid biosynthesis, initial reactions and phenylpropanoid biosynthesis). However, as shown in this pathway, trans-cinnamate can be also be a direct substrate for a CoA ligase. In some cases, the (E)-cinnamoyl-CoA generated by this enzyme may be used directly in secondary metabolic pathways (e.g. benzoate biosynthesis I (CoA-dependent, β-oxidative), pinobanksin biosynthesis), however, it may also be used to produce 4-coumaroyl-CoA through a late hydroxylation (e.g. curcuminoid biosynthesis). Although PAL has been well-characterized in plants since its initial discovery in 1961 [PMID 14458851], it wasn't until much later than an enzyme believed to be responsible for catalyzing the second step in this pathway was first identified in bacteria [PMID 12502351]. In plants, the first step in this pathway is often rate limiting, for example, in the production of flavonoids. Therefore, expression levels and activity levels of PAL are often highly regulated and changes are induced by different stresses (rev. in [PMID 17612622], ex. in [PMID 16456646]).
